AGORA2 Cellulomonas massiliensis MGYG HGUT 01416: Glycolysis/gluconeogenesis
Organism: Cellulomonas massiliensis MGYG HGUT 01416
27 reactions and 28 genes.

1. alcohol dehydrogenase (ethanol), EC 1.1.1.1, 1.1.1.71
   Ethanol + NAD+ <-> Acetaldehyde + H+ + NADH  (cytosol)
   Genes: Cellulomonas_massiliensis_MGYG_HGUT_01416__.RAST.CDS.56 or Cellulomonas_massiliensis_MGYG_HGUT_01416__.RAST.CDS.1171

2. Aldehyde Dehydrogenase (Acetaldehyde, NAD), EC 1.2.1.3, 1.2.1.5
   Acetaldehyde + H2O + NAD+ -> Acetate + 2 H+ + NADH  (cytosol)
   Genes: Cellulomonas_massiliensis_MGYG_HGUT_01416__.RAST.CDS.1657 or Cellulomonas_massiliensis_MGYG_HGUT_01416__.RAST.CDS.680

3. Acetyl Coenzyme A Synthetase, EC 6.2.1.1
   Acetate + ATP + CoA -> Acetyl-CoA + AMP + Diphosphate  (cytosol)
   Genes: Cellulomonas_massiliensis_MGYG_HGUT_01416__.RAST.CDS.1453

4. pyruvate dehydrogenase (dihydrolipoamide) reversible, EC 2.3.1.12
   S-Acetyldihydrolipoamide + CoA <-> Acetyl-CoA + dihydrolipoamide  (cytosol)
   Genes: Cellulomonas_massiliensis_MGYG_HGUT_01416__.RAST.CDS.701

5. pyruvate dehydrogenase (dihydrolipoamide dehydrogenase), EC 1.8.1.4
   dihydrolipoamide + NAD+ -> H+ + lipoamide + NADH  (cytosol)
   Genes: Cellulomonas_massiliensis_MGYG_HGUT_01416__.RAST.CDS.2196 or Cellulomonas_massiliensis_MGYG_HGUT_01416__.RAST.CDS.76

6. Enolase, EC 4.2.1.11
   D-Glycerate 2-phosphate <-> H2O + Phosphoenolpyruvate  (cytosol)
   Genes: Cellulomonas_massiliensis_MGYG_HGUT_01416__.RAST.CDS.1511

7. Pyruvate Kinase, EC 2.7.1.40
   ADP + H+ + Phosphoenolpyruvate -> ATP + Pyruvate  (cytosol)
   Genes: Cellulomonas_massiliensis_MGYG_HGUT_01416__.RAST.CDS.2560

8. L-Lactate Dehydrogenase, EC 1.1.1.27
   L-lactate + NAD+ <-> H+ + NADH + Pyruvate  (cytosol)
   Genes: Cellulomonas_massiliensis_MGYG_HGUT_01416__.RAST.CDS.2751

9. Pyruvate,phosphate dikinase., EC 2.7.9.1
   ATP + phosphate + Pyruvate -> AMP + H+ + Phosphoenolpyruvate + Diphosphate  (cytosol)
   Genes: Cellulomonas_massiliensis_MGYG_HGUT_01416__.RAST.CDS.1800

10. fructose-1-phosphate kinase, EC 2.7.1.56
   ATP + D-Fructose 1-phosphate -> ADP + D-Fructose 1,6-bisphosphate + H+  (cytosol)
   Genes: unknown gene and Cellulomonas_massiliensis_MGYG_HGUT_01416__.RAST.CDS.1654

11. Fructose-Bisphosphate Aldolase, EC 4.1.2.13
   D-Fructose 1,6-bisphosphate <-> Dihydroxyacetone phosphate + Glyceraldehyde 3-phosphate  (cytosol)
   Genes: Cellulomonas_massiliensis_MGYG_HGUT_01416__.RAST.CDS.1823 or Cellulomonas_massiliensis_MGYG_HGUT_01416__.RAST.CDS.395

12. Triose-Phosphate Isomerase, EC 5.3.1.1
   Dihydroxyacetone phosphate <-> Glyceraldehyde 3-phosphate  (cytosol)
   Genes: Cellulomonas_massiliensis_MGYG_HGUT_01416__.RAST.CDS.2515

13. Glyceraldehyde-3-Phosphate Dehydrogenase, EC 1.2.1.12, 1.2.1.59
   Glyceraldehyde 3-phosphate + NAD+ + phosphate <-> 3-Phospho-D-glyceroyl phosphate + H+ + NADH  (cytosol)
   Genes: Cellulomonas_massiliensis_MGYG_HGUT_01416__.RAST.CDS.2517

14. Acylphosphatase, EC 3.6.1.7
   3-Phospho-D-glyceroyl phosphate + H2O -> 3-Phospho-D-glycerate + H+ + phosphate  (cytosol)
   Genes: Cellulomonas_massiliensis_MGYG_HGUT_01416__.RAST.CDS.2981

15. Phosphoglycerate Kinase, EC 2.7.2.3
   3-Phospho-D-glycerate + ATP <-> 3-Phospho-D-glyceroyl phosphate + ADP  (cytosol)
   Genes: Cellulomonas_massiliensis_MGYG_HGUT_01416__.RAST.CDS.2516

16. Phosphoglycerate Mutase, EC 5.4.2.1, 5.4.2.11, 5.4.2.12
   D-Glycerate 2-phosphate <-> 3-Phospho-D-glycerate  (cytosol)
   Genes: Cellulomonas_massiliensis_MGYG_HGUT_01416__.RAST.CDS.1749 or Cellulomonas_massiliensis_MGYG_HGUT_01416__.RAST.CDS.1076 or Cellulomonas_massiliensis_MGYG_HGUT_01416__.RAST.CDS.1204

17. glucose-1-phosphate adenylyltransferase, EC 2.7.7.27
   ATP + D-Glucose 1-phosphate + H+ -> ADP alpha-D-glucoside(2-) + Diphosphate  (cytosol)
   Genes: Cellulomonas_massiliensis_MGYG_HGUT_01416__.RAST.CDS.2635 and unknown gene

18. Hexokinase (D-Glucose:ATP), EC 2.7.1.1, 2.7.1.2
   ATP + D-glucose -> ADP + D-Glucose 6-phosphate + H+  (cytosol)
   Genes: Cellulomonas_massiliensis_MGYG_HGUT_01416__.RAST.CDS.2230

19. alpha-D-Glucose 6-phosphate ketol-isomerase, EC 5.3.1.9
   D-Glucose 6-phosphate <-> beta-D-glucose 6-phosphate  (cytosol)
   Genes: Cellulomonas_massiliensis_MGYG_HGUT_01416__.RAST.CDS.2971

20. beta-D-Glucose 6-phosphate ketol-isomerase, EC 5.3.1.9
   beta-D-glucose 6-phosphate <-> D-Fructose 6-phosphate  (cytosol)
   Genes: Cellulomonas_massiliensis_MGYG_HGUT_01416__.RAST.CDS.2971

21. Phosphofructokinase, EC 2.7.1.11
   ATP + D-Fructose 6-phosphate -> ADP + D-Fructose 1,6-bisphosphate + H+  (cytosol)
   Genes: Cellulomonas_massiliensis_MGYG_HGUT_01416__.RAST.CDS.2538

22. Glucose-6-Phosphate Isomerase, EC 5.3.1.9
   D-Glucose 6-phosphate <-> D-Fructose 6-phosphate  (cytosol)
   Genes: Cellulomonas_massiliensis_MGYG_HGUT_01416__.RAST.CDS.2971

23. Phosphoglucomutase, EC 5.4.2.2, 5.4.2.5, 5.4.2.8
   D-Glucose 1-phosphate <-> D-Glucose 6-phosphate  (cytosol)
   Genes: Cellulomonas_massiliensis_MGYG_HGUT_01416__.RAST.CDS.1019

24. ATPD-glucose 6-phosphotransferase, EC 2.7.1.1
   ATP + beta D-glucose -> ADP + beta-D-glucose 6-phosphate + H+  (cytosol)
   Genes: Cellulomonas_massiliensis_MGYG_HGUT_01416__.RAST.CDS.2230

25. Phosphoenolpyruvate Carboxykinase (GTP), EC 4.1.1.32
   GTP + Oxaloacetate -> CO2 + GDP + Phosphoenolpyruvate  (cytosol)
   Genes: Cellulomonas_massiliensis_MGYG_HGUT_01416__.RAST.CDS.189

26. Phosphofructokinase, EC 2.7.1.11
   ATP + D-Tagatose 6-phosphate -> ADP + H+ + D-Tagatose 1,6-biphosphate  (cytosol)
   Genes: (Cellulomonas_massiliensis_MGYG_HGUT_01416__.RAST.CDS.1654 and unknown gene) or Cellulomonas_massiliensis_MGYG_HGUT_01416__.RAST.CDS.2538

27. D-Glyceraldehyde:NAD+ Oxidoreductase Ec:1.2.1.3
   D-Glyceraldehyde + H2O + NAD+ <-> D-glycerate + 2 H+ + NADH  (cytosol)
   Genes: Cellulomonas_massiliensis_MGYG_HGUT_01416__.RAST.CDS.680 or Cellulomonas_massiliensis_MGYG_HGUT_01416__.RAST.CDS.1657